Metabolism and regulation (part 2 of 2)

Organism: Zoysia japonica
Source: Plant Reactome R-ZJA-2744345; GO: metabolic process (GO:0008152)

Inferred computationally, by protein orthology, from the curated rice pathway; names of forms and residue numbers follow that pathway's proteins.

Genes, continued: Zjn_sc00048.1.g00980.1.am.mkhc, Zjn_sc00048.1.g01380.1.sm.mkhc, Zjn_sc00049.1.g00260.1.sm.mk, Zjn_sc00049.1.g00670.1.am.mkhc, Zjn_sc00049.1.g00820.1.am.mk, Zjn_sc00049.1.g02190.1.sm.mk, Zjn_sc00049.1.g02330.1.sm.mkhc, Zjn_sc00049.1.g02410.1.am.mk, Zjn_sc00049.1.g02600.1.sm.mk, Zjn_sc00049.1.g02800.1.am.mkhc, Zjn_sc00049.1.g03330.1.am.mkhc, Zjn_sc00049.1.g03680.1.am.mk, Zjn_sc00049.1.g03690.1.am.mk, Zjn_sc00049.1.g04700.1.am.mk, Zjn_sc00050.1.g00200.1.sm.mk, Zjn_sc00050.1.g00220.1.sm.mkhc, Zjn_sc00050.1.g00530.1.sm.mkhc, Zjn_sc00050.1.g00880.1.sm.mkhc, Zjn_sc00050.1.g01100.1.am.mk, Zjn_sc00050.1.g01930.1.sm.mkhc, Zjn_sc00050.1.g02670.1.am.mkhc, Zjn_sc00050.1.g02700.1.am.mk, Zjn_sc00050.1.g03220.1.am.mk, Zjn_sc00050.1.g03450.1.am.mk, Zjn_sc00050.1.g03470.1.am.mk, Zjn_sc00051.1.g00050.1.sm.mkhc, Zjn_sc00051.1.g00350.1.sm.mkhc, Zjn_sc00051.1.g00410.1.sm.mkhc, Zjn_sc00051.1.g00470.1.am.mk, Zjn_sc00051.1.g00480.1.sm.mk, Zjn_sc00051.1.g00490.1.am.mk, Zjn_sc00051.1.g00510.1.am.mk, Zjn_sc00051.1.g00560.1.am.mkhc, Zjn_sc00051.1.g00710.1.am.mk, Zjn_sc00051.1.g01050.1.am.mkhc, Zjn_sc00051.1.g01260.1.am.mkhc, Zjn_sc00051.1.g02560.1.sm.mkhc, Zjn_sc00051.1.g03000.1.sm.mkhc, Zjn_sc00052.1.g00170.1.am.mkhc, Zjn_sc00053.1.g00380.1.am.mk, Zjn_sc00053.1.g00410.1.sm.mkhc, Zjn_sc00053.1.g01070.1.sm.mkhc, Zjn_sc00053.1.g01080.1.sm.mkhc, Zjn_sc00053.1.g01370.1.sm.mkhc, Zjn_sc00053.1.g01570.1.sm.mkhc, Zjn_sc00053.1.g01670.1.sm.mkhc, Zjn_sc00053.1.g01680.1.am.mkhc, Zjn_sc00053.1.g02840.1.sm.mkhc, Zjn_sc00054.1.g00730.1.sm.mkhc, Zjn_sc00055.1.g00430.1.sm.mkhc, Zjn_sc00055.1.g00930.1.sm.mkhc, Zjn_sc00055.1.g01140.1.am.mk, Zjn_sc00055.1.g01150.1.am.mk, Zjn_sc00056.1.g00260.1.sm.mkhc, Zjn_sc00056.1.g00470.1.am.mkhc, Zjn_sc00056.1.g01060.1.am.mk, Zjn_sc00056.1.g02530.1.am.mk, Zjn_sc00056.1.g02810.1.sm.mk, Zjn_sc00056.1.g03120.1.am.mk, Zjn_sc00056.1.g03730.1.sm.mkhc, Zjn_sc00056.1.g03900.1.sm.mk, Zjn_sc00056.1.g04020.1.am.mk, Zjn_sc00056.1.g04180.1.sm.mkhc, Zjn_sc00056.1.g04580.1.sm.mkhc, Zjn_sc00057.1.g00620.1.am.mkhc, Zjn_sc00057.1.g00650.1.sm.mk, Zjn_sc00057.1.g00660.1.am.mk, Zjn_sc00057.1.g00720.1.am.mk, Zjn_sc00057.1.g01810.1.am.mkhc, Zjn_sc00057.1.g01990.1.sm.mkhc, Zjn_sc00058.1.g00930.1.am.mk, Zjn_sc00058.1.g01370.1.sm.mkhc, Zjn_sc00058.1.g01380.1.sm.mk, Zjn_sc00058.1.g01530.1.sm.mkhc, Zjn_sc00058.1.g02560.1.sm.mkhc, Zjn_sc00058.1.g02930.1.am.mk, Zjn_sc00058.1.g02990.1.sm.mk, Zjn_sc00058.1.g03530.1.sm.mkhc, Zjn_sc00058.1.g03580.1.sm.mk, Zjn_sc00059.1.g00310.1.am.mk, Zjn_sc00059.1.g01090.1.am.mk, Zjn_sc00059.1.g01300.1.sm.mk, Zjn_sc00059.1.g01420.1.am.mk, Zjn_sc00059.1.g01660.1.sm.mkhc, Zjn_sc00059.1.g01750.1.sm.mkhc, Zjn_sc00059.1.g01850.1.am.mk, Zjn_sc00060.1.g01840.1.am.mk, Zjn_sc00061.1.g01040.1.sm.mkhc, Zjn_sc00061.1.g01050.1.sm.mkhc, Zjn_sc00062.1.g00770.1.am.mkhc, Zjn_sc00062.1.g01050.1.sm.mkhc, Zjn_sc00062.1.g01080.1.sm.mkhc, Zjn_sc00062.1.g01170.1.am.mk, Zjn_sc00063.1.g01460.1.sm.mk, Zjn_sc00063.1.g01840.1.sm.mk, Zjn_sc00063.1.g02480.1.sm.mk, Zjn_sc00063.1.g02500.1.sm.mk, Zjn_sc00063.1.g02600.1.sm.mkhc, Zjn_sc00063.1.g02610.1.sm.mkhc, Zjn_sc00063.1.g02970.1.am.mkhc, Zjn_sc00063.1.g03100.1.sm.mkhc, Zjn_sc00063.1.g03180.1.sm.mkhc, Zjn_sc00064.1.g00370.1.sm.mk, Zjn_sc00064.1.g00570.1.sm.mkhc, Zjn_sc00064.1.g00720.1.sm.mkhc, Zjn_sc00064.1.g00770.1.sm.mk, Zjn_sc00065.1.g00010.1.am.mk, Zjn_sc00065.1.g00020.1.sm.mk, Zjn_sc00065.1.g00040.1.sm.mkhc, Zjn_sc00065.1.g00070.1.am.mkhc, Zjn_sc00065.1.g00500.1.sm.mkhc, Zjn_sc00065.1.g01090.1.am.mk, Zjn_sc00065.1.g01610.1.am.mk, Zjn_sc00066.1.g00090.1.sm.mk, Zjn_sc00066.1.g00100.1.sm.mkhc, Zjn_sc00066.1.g00110.1.sm.mkhc, Zjn_sc00066.1.g00410.1.sm.mkhc, Zjn_sc00066.1.g00720.1.sm.mkhc, Zjn_sc00066.1.g00800.1.es.mkhc, Zjn_sc00066.1.g00810.1.am.mkhc, Zjn_sc00066.1.g00820.1.sm.mkhc, Zjn_sc00066.1.g01100.1.am.mkhc, Zjn_sc00066.1.g01480.1.sm.mkhc, Zjn_sc00066.1.g01970.1.sm.mkhc, Zjn_sc00066.1.g02130.1.sm.mk, Zjn_sc00066.1.g02300.1.sm.mkhc, Zjn_sc00066.1.g02550.1.am.mkhc, Zjn_sc00066.1.g03340.1.sm.mkhc, Zjn_sc00066.1.g03420.1.am.mk, Zjn_sc00067.1.g00110.1.sm.mkhc, Zjn_sc00067.1.g00400.1.sm.mkhc, Zjn_sc00067.1.g00430.1.sm.mk, Zjn_sc00067.1.g01360.1.am.mk, Zjn_sc00067.1.g01410.1.sm.mkhc, Zjn_sc00067.1.g01440.1.am.mkhc, Zjn_sc00067.1.g01880.1.sm.mk, Zjn_sc00067.1.g02230.1.sm.mk, Zjn_sc00067.1.g02410.1.sm.mkhc, Zjn_sc00067.1.g02420.1.sm.mkhc, Zjn_sc00067.1.g02600.1.es.mkhc, Zjn_sc00067.1.g02980.1.am.mkhc, Zjn_sc00067.1.g03170.1.sm.mkhc, Zjn_sc00068.1.g01050.1.sm.mkhc, Zjn_sc00068.1.g01210.1.sm.mkhc, Zjn_sc00068.1.g01470.1.sm.mkhc, Zjn_sc00068.1.g01620.1.sm.mkhc, Zjn_sc00068.1.g01690.1.sm.mk, Zjn_sc00068.1.g01730.1.am.mk, Zjn_sc00068.1.g02120.1.sm.mkhc, Zjn_sc00068.1.g02220.1.sm.mkhc, Zjn_sc00068.1.g02360.1.am.mkhc, Zjn_sc00068.1.g02500.1.sm.mkhc, Zjn_sc00068.1.g02520.1.sm.mkhc, Zjn_sc00068.1.g02570.1.sm.mkhc, Zjn_sc00068.1.g03060.1.sm.mkhc, Zjn_sc00068.1.g03710.1.am.mkhc, Zjn_sc00069.1.g00030.1.sm.mkhc, Zjn_sc00069.1.g00180.1.am.mkhc, Zjn_sc00069.1.g00410.1.sm.mk, Zjn_sc00069.1.g00740.1.sm.mk, Zjn_sc00069.1.g00750.1.sm.mk, Zjn_sc00069.1.g01100.1.am.mkhc, Zjn_sc00069.1.g01150.1.sm.mk, Zjn_sc00069.1.g01170.1.am.mk, Zjn_sc00069.1.g01540.1.sm.mkhc, Zjn_sc00069.1.g01560.1.am.mk, Zjn_sc00069.1.g01840.1.sm.mk, Zjn_sc00069.1.g02440.1.sm.mkhc, Zjn_sc00069.1.g02790.1.sm.mkhc, Zjn_sc00069.1.g02890.1.sm.mkhc, Zjn_sc00069.1.g03080.1.sm.mk, Zjn_sc00069.1.g03090.1.am.mk, Zjn_sc00069.1.g03170.1.am.mk, Zjn_sc00069.1.g03310.1.sm.mkhc, Zjn_sc00070.1.g00250.1.sm.mk, Zjn_sc00070.1.g00510.1.am.mkhc, Zjn_sc00070.1.g00520.1.am.mkhc, Zjn_sc00070.1.g00570.1.sm.mkhc, Zjn_sc00071.1.g00390.1.sm.mk, Zjn_sc00071.1.g00880.1.sm.mk, Zjn_sc00071.1.g00950.1.sm.mkhc, Zjn_sc00071.1.g01080.1.sm.mkhc, Zjn_sc00071.1.g01220.1.sm.mkhc, Zjn_sc00071.1.g01650.1.am.mk, Zjn_sc00071.1.g01700.1.am.mk, Zjn_sc00071.1.g01710.1.am.mk, Zjn_sc00071.1.g01720.1.am.mk, Zjn_sc00071.1.g01730.1.am.mk, Zjn_sc00071.1.g01910.1.sm.mk, Zjn_sc00071.1.g01950.1.am.mk, Zjn_sc00073.1.g00190.1.am.mk, Zjn_sc00073.1.g00230.1.sm.mkhc, Zjn_sc00074.1.g00020.1.am.mkhc, Zjn_sc00075.1.g00380.1.sm.mk, Zjn_sc00075.1.g00400.1.am.mkhc, Zjn_sc00075.1.g00720.1.am.mk, Zjn_sc00075.1.g00890.1.sm.mkhc, Zjn_sc00075.1.g00900.1.am.mk, Zjn_sc00075.1.g01060.1.sm.mk, Zjn_sc00075.1.g01070.1.sm.mkhc, Zjn_sc00075.1.g01100.1.am.mkhc, Zjn_sc00076.1.g00160.1.am.mk, Zjn_sc00076.1.g00170.1.am.mk, Zjn_sc00077.1.g00090.1.am.mk, Zjn_sc00077.1.g00130.1.am.mkhc, Zjn_sc00077.1.g00490.1.am.mkhc, Zjn_sc00078.1.g00230.1.am.mk, Zjn_sc00078.1.g00400.1.am.mkhc, Zjn_sc00078.1.g01240.1.sm.mk, Zjn_sc00078.1.g01400.1.sm.mkhc, Zjn_sc00078.1.g02100.1.sm.mkhc, Zjn_sc00078.1.g02950.1.sm.mkhc, Zjn_sc00078.1.g03310.1.sm.mkhc, Zjn_sc00079.1.g00410.1.sm.mkhc, Zjn_sc00079.1.g00810.1.am.mkhc, Zjn_sc00080.1.g00360.1.sm.mkhc, Zjn_sc00080.1.g00980.1.sm.mkhc, Zjn_sc00080.1.g01470.1.am.mk, Zjn_sc00081.1.g00670.1.sm.mk, Zjn_sc00081.1.g00770.1.sm.mkhc, Zjn_sc00081.1.g00850.1.sm.mkhc, Zjn_sc00083.1.g00610.1.am.mkhc, Zjn_sc00084.1.g00100.1.am.mk, Zjn_sc00084.1.g00110.1.sm.mkhc, Zjn_sc00084.1.g00260.1.am.mkhc, Zjn_sc00085.1.g00010.1.am.mk, Zjn_sc00085.1.g00270.1.am.mk, Zjn_sc00085.1.g00690.1.sm.mk, Zjn_sc00085.1.g00710.1.sm.mkhc, Zjn_sc00085.1.g00720.1.am.mkhc, Zjn_sc00085.1.g00930.1.sm.mkhc, Zjn_sc00086.1.g00060.1.sm.mkhc, Zjn_sc00086.1.g01370.1.sm.mk, Zjn_sc00086.1.g01390.1.am.mk, Zjn_sc00086.1.g02000.1.sm.mkhc, Zjn_sc00086.1.g02120.1.sm.mkhc, Zjn_sc00086.1.g02300.1.am.mk, Zjn_sc00086.1.g02490.1.am.mkhc, Zjn_sc00086.1.g02520.1.sm.mk, Zjn_sc00087.1.g00100.1.am.mk, Zjn_sc00087.1.g00540.1.sm.mkhc, Zjn_sc00087.1.g00550.1.am.mk, Zjn_sc00087.1.g00780.1.am.mk, Zjn_sc00087.1.g01420.1.sm.mkhc, Zjn_sc00087.1.g01430.1.sm.mkhc, Zjn_sc00088.1.g00050.1.am.mkhc, Zjn_sc00088.1.g00640.1.sm.mkhc, Zjn_sc00088.1.g00680.1.sm.mkhc, Zjn_sc00088.1.g01050.1.sm.mkhc, Zjn_sc00088.1.g01080.1.sm.mk, Zjn_sc00088.1.g01270.1.sm.mkhc, Zjn_sc00088.1.g01330.1.sm.mkhc, Zjn_sc00088.1.g01560.1.am.mk, Zjn_sc00088.1.g01650.1.sm.mkhc, Zjn_sc00088.1.g01980.1.sm.mkhc, Zjn_sc00088.1.g02040.1.sm.mkhc, Zjn_sc00089.1.g00090.1.am.mk, Zjn_sc00089.1.g00110.1.am.mkhc, Zjn_sc00089.1.g00120.1.am.mk, Zjn_sc00089.1.g00160.1.am.mk, Zjn_sc00089.1.g00200.1.am.mk, Zjn_sc00089.1.g00450.1.am.mk, Zjn_sc00089.1.g01080.1.am.mk, Zjn_sc00090.1.g00510.1.sm.mkhc, Zjn_sc00090.1.g00690.1.am.mkhc, Zjn_sc00090.1.g00710.1.sm.mk, Zjn_sc00090.1.g01270.1.am.mk, Zjn_sc00091.1.g00260.1.sm.mkhc, Zjn_sc00091.1.g00600.1.sm.mkhc, Zjn_sc00091.1.g01180.1.sm.mkhc, Zjn_sc00092.1.g00350.1.sm.mkhc, Zjn_sc00092.1.g01180.1.sm.mkhc, Zjn_sc00092.1.g01230.1.sm.mkhc, Zjn_sc00092.1.g01510.1.am.mkhc, Zjn_sc00092.1.g01560.1.sm.mkhc, Zjn_sc00092.1.g01600.1.sm.mkhc, Zjn_sc00092.1.g02180.1.sm.mkhc, Zjn_sc00093.1.g00710.1.sm.mkhc, Zjn_sc00093.1.g00860.1.am.mkhc, Zjn_sc00094.1.g00750.1.am.mk, Zjn_sc00094.1.g00760.1.sm.mk, Zjn_sc00094.1.g00800.1.am.mk, Zjn_sc00094.1.g00920.1.sm.mkhc, Zjn_sc00094.1.g01040.1.am.mk, Zjn_sc00094.1.g01050.1.am.mk, Zjn_sc00095.1.g00070.1.sm.mkhc, Zjn_sc00096.1.g00130.1.sm.mkhc, Zjn_sc00096.1.g01100.1.sm.mkhc, Zjn_sc00096.1.g01200.1.am.mkhc, Zjn_sc00096.1.g01590.1.sm.mkhc, Zjn_sc00096.1.g01760.1.am.mkhc, Zjn_sc00096.1.g01890.1.am.mkhc, Zjn_sc00097.1.g00100.1.sm.mkhc, Zjn_sc00097.1.g00200.1.am.mk, Zjn_sc00097.1.g00360.1.am.mkhc, Zjn_sc00097.1.g00850.1.am.mkhc, Zjn_sc00097.1.g00940.1.am.mkhc, Zjn_sc00097.1.g01490.1.am.mk, Zjn_sc00097.1.g01990.1.am.mk, Zjn_sc00098.1.g00540.1.sm.mkhc, Zjn_sc00099.1.g00090.1.sm.mkhc, Zjn_sc00099.1.g00540.1.sm.mkhc, Zjn_sc00100.1.g00020.1.am.mk, Zjn_sc00100.1.g00500.1.am.mk, Zjn_sc00100.1.g00910.1.am.mkhc, Zjn_sc00101.1.g00330.1.sm.mkhc, Zjn_sc00101.1.g00500.1.am.mk, Zjn_sc00102.1.g00430.1.sm.mkhc, Zjn_sc00102.1.g00500.1.sm.mkhc, Zjn_sc00102.1.g00580.1.am.mkhc, Zjn_sc00102.1.g00600.1.sm.mkhc, Zjn_sc00102.1.g01650.1.am.mk, Zjn_sc00103.1.g00580.1.am.mk, Zjn_sc00103.1.g00720.1.sm.mkhc, Zjn_sc00103.1.g01080.1.am.mk, Zjn_sc00103.1.g01180.1.sm.mkhc, Zjn_sc00104.1.g00470.1.sm.mkhc, Zjn_sc00105.1.g00330.1.sm.mk, Zjn_sc00105.1.g00510.1.sm.mkhc, Zjn_sc00105.1.g00520.1.sm.mkhc, Zjn_sc00105.1.g00590.1.sm.mkhc, Zjn_sc00105.1.g00930.1.am.mk, Zjn_sc00105.1.g01080.1.am.mkhc, Zjn_sc00105.1.g01190.1.sm.mkhc, Zjn_sc00105.1.g01510.1.sm.mkhc, Zjn_sc00105.1.g01790.1.am.mk, Zjn_sc00105.1.g01810.1.sm.mkhc, Zjn_sc00106.1.g00160.1.am.mk, Zjn_sc00106.1.g00350.1.sm.mkhc, Zjn_sc00106.1.g00620.1.sm.mkhc, Zjn_sc00106.1.g00820.1.sm.mkhc, Zjn_sc00106.1.g01380.1.am.mk, Zjn_sc00106.1.g01430.1.am.mk, Zjn_sc00106.1.g01500.1.cf.mkhc, Zjn_sc00106.1.g01520.1.sm.mkhc, Zjn_sc00106.1.g01710.1.sm.mkhc, Zjn_sc00106.1.g01850.1.am.mk, Zjn_sc00106.1.g01860.1.sm.mk, Zjn_sc00106.1.g01960.1.am.mk, Zjn_sc00107.1.g00120.1.sm.mkhc, Zjn_sc00107.1.g00490.1.am.mkhc, Zjn_sc00107.1.g00500.1.am.mk, Zjn_sc00107.1.g00650.1.sm.mkhc, Zjn_sc00107.1.g00760.1.sm.mk, Zjn_sc00107.1.g00840.1.sm.mkhc, Zjn_sc00107.1.g01050.1.sm.mk, Zjn_sc00107.1.g01310.1.am.mk, Zjn_sc00108.1.g00380.1.sm.mk, Zjn_sc00108.1.g00540.1.sm.mk, Zjn_sc00108.1.g00620.1.sm.mk, Zjn_sc00109.1.g00120.1.sm.mkhc, Zjn_sc00109.1.g00970.1.am.mkhc, Zjn_sc00110.1.g00630.1.am.mk, Zjn_sc00111.1.g00060.1.am.mkhc, Zjn_sc00111.1.g00200.1.am.mk, Zjn_sc00111.1.g00340.1.sm.mkhc, Zjn_sc00111.1.g00710.1.sm.mkhc, Zjn_sc00112.1.g00210.1.sm.mk, Zjn_sc00112.1.g00430.1.sm.mk, Zjn_sc00112.1.g00480.1.sm.mk, Zjn_sc00112.1.g00680.1.am.mk, Zjn_sc00112.1.g00760.1.sm.mkhc, Zjn_sc00113.1.g00240.1.sm.mk, Zjn_sc00115.1.g00790.1.sm.mkhc, Zjn_sc00116.1.g00260.1.cf.mkhc, Zjn_sc00118.1.g00140.1.sm.mk, Zjn_sc00118.1.g00220.1.am.mkhc, Zjn_sc00118.1.g00280.1.am.mkhc, Zjn_sc00118.1.g00440.1.sm.mk, Zjn_sc00119.1.g00120.1.sm.mkhc, Zjn_sc00119.1.g00150.1.am.mk, Zjn_sc00120.1.g00070.1.am.mkhc, Zjn_sc00120.1.g00520.1.am.mk, Zjn_sc00120.1.g00540.1.am.mk, Zjn_sc00120.1.g00810.1.sm.mkhc, Zjn_sc00121.1.g00380.1.am.mk, Zjn_sc00122.1.g00400.1.sm.mkhc, Zjn_sc00122.1.g00550.1.sm.mkhc, Zjn_sc00122.1.g01080.1.am.mkhc, Zjn_sc00123.1.g00380.1.am.mk, Zjn_sc00125.1.g00090.1.sm.mkhc, Zjn_sc00125.1.g00500.1.sm.mk, Zjn_sc00127.1.g00320.1.am.mk, Zjn_sc00127.1.g00450.1.sm.mk, Zjn_sc00127.1.g00530.1.am.mk, Zjn_sc00127.1.g00540.1.am.mk, Zjn_sc00127.1.g00700.1.sm.mkhc, Zjn_sc00128.1.g00250.1.sm.mk, Zjn_sc00128.1.g00730.1.sm.mkhc, Zjn_sc00128.1.g00840.1.am.mkhc, Zjn_sc00129.1.g00350.1.sm.mkhc, Zjn_sc00129.1.g00640.1.am.mkhc, Zjn_sc00129.1.g00720.1.sm.mk, Zjn_sc00131.1.g00670.1.sm.mkhc, Zjn_sc00132.1.g00330.1.sm.mkhc, Zjn_sc00132.1.g00660.1.sm.mkhc, Zjn_sc00132.1.g00750.1.sm.mkhc, Zjn_sc00132.1.g00800.1.am.mkhc, Zjn_sc00133.1.g00720.1.sm.mk, Zjn_sc00133.1.g00810.1.sm.mk, Zjn_sc00133.1.g00920.1.sm.mkhc, Zjn_sc00133.1.g00930.1.sm.mkhc, Zjn_sc00133.1.g00940.1.am.mk, Zjn_sc00136.1.g00120.1.sm.mk, Zjn_sc00136.1.g00270.1.am.mkhc, Zjn_sc00138.1.g00440.1.sm.mkhc, Zjn_sc00138.1.g00850.1.am.mkhc, Zjn_sc00140.1.g00230.1.am.mk, Zjn_sc00140.1.g00580.1.am.mk, Zjn_sc00141.1.g00060.1.sm.mk, Zjn_sc00141.1.g00400.1.sm.mk, Zjn_sc00141.1.g00440.1.am.mkhc, Zjn_sc00141.1.g00520.1.sm.mk, Zjn_sc00141.1.g00780.1.am.mkhc, Zjn_sc00141.1.g01150.1.am.mk, Zjn_sc00142.1.g00640.1.sm.mk, Zjn_sc00142.1.g00750.1.sm.mk, Zjn_sc00143.1.g00420.1.am.mk, Zjn_sc00143.1.g00650.1.am.mk, Zjn_sc00143.1.g00730.1.am.mkhc, Zjn_sc00144.1.g00100.1.sm.mkhc, Zjn_sc00144.1.g00540.1.sm.mkhc, Zjn_sc00144.1.g00560.1.sm.mk, Zjn_sc00145.1.g00370.1.am.mkhc, Zjn_sc00146.1.g00150.1.am.mkhc, Zjn_sc00147.1.g00070.1.sm.mkhc, Zjn_sc00148.1.g00090.1.sm.mkhc, Zjn_sc00148.1.g00680.1.sm.mkhc, Zjn_sc00149.1.g00390.1.sm.mk, Zjn_sc00150.1.g00690.1.am.mk, Zjn_sc00151.1.g00180.1.sm.mkhc, Zjn_sc00151.1.g00480.1.am.mkhc, Zjn_sc00152.1.g00160.1.am.mk, Zjn_sc00152.1.g00640.1.am.mk, Zjn_sc00152.1.g00680.1.am.mkhc, Zjn_sc00152.1.g01010.1.sm.mkhc, Zjn_sc00153.1.g00310.1.am.mkhc, Zjn_sc00153.1.g00350.1.am.mkhc, Zjn_sc00154.1.g00130.1.am.mk, Zjn_sc00155.1.g00080.1.sm.mk, Zjn_sc00155.1.g00360.1.sm.mk, Zjn_sc00155.1.g00700.1.sm.mk, Zjn_sc00155.1.g00740.1.sm.mkhc, Zjn_sc00160.1.g00050.1.sm.mk, Zjn_sc00160.1.g00200.1.sm.mkhc, Zjn_sc00163.1.g00190.1.am.mk, Zjn_sc00164.1.g00090.1.sm.mk, Zjn_sc00164.1.g00160.1.am.mk, Zjn_sc00164.1.g00190.1.sm.mk, Zjn_sc00165.1.g00110.1.sm.mkhc, Zjn_sc00166.1.g00130.1.am.mkhc, Zjn_sc00166.1.g00310.1.am.mkhc, Zjn_sc00166.1.g00440.1.sm.mkhc, Zjn_sc00167.1.g00410.1.am.mk, Zjn_sc00167.1.g00430.1.sm.mkhc, Zjn_sc00168.1.g00120.1.sm.mk, Zjn_sc00171.1.g00010.1.am.mk, Zjn_sc00172.1.g00180.1.sm.mk, Zjn_sc00174.1.g00040.1.sm.mkhc, Zjn_sc00177.1.g00370.1.am.mk, Zjn_sc00177.1.g00390.1.sm.mkhc, Zjn_sc00179.1.g00080.1.am.mk, Zjn_sc00179.1.g00290.1.am.mk, Zjn_sc00180.1.g00050.1.am.mk, Zjn_sc00180.1.g00110.1.sm.mk, Zjn_sc00180.1.g00130.1.am.mkhc, Zjn_sc00180.1.g00150.1.sm.mkhc, Zjn_sc00183.1.g00160.1.sm.mkhc, Zjn_sc00184.1.g00280.1.sm.mkhc, Zjn_sc00190.1.g00140.1.sm.mkhc, Zjn_sc00192.1.g00240.1.sm.mkhc, Zjn_sc00194.1.g00170.1.sm.mk, Zjn_sc00194.1.g00180.1.sm.mkhc, Zjn_sc00194.1.g00400.1.sm.mkhc, Zjn_sc00194.1.g00460.1.am.mkhc, Zjn_sc00200.1.g00080.1.am.mk, Zjn_sc00200.1.g00110.1.am.mkhc, Zjn_sc00200.1.g00130.1.sm.mkhc, Zjn_sc00200.1.g00370.1.sm.mk, Zjn_sc00203.1.g00030.1.am.mk, Zjn_sc00203.1.g00040.1.am.mk, Zjn_sc00204.1.g00230.1.sm.mkhc, Zjn_sc00219.1.g00110.1.sm.mk, Zjn_sc00227.1.g00020.1.am.mk, Zjn_sc00229.1.g00030.1.am.mk, Zjn_sc00237.1.g00010.1.am.mk, Zjn_sc00250.1.g00030.1.am.mk, Zjn_sc00259.1.g00050.1.am.mkhc, Zjn_sc00284.1.g00010.1.am.mk, Zjn_sc00334.1.g00020.1.sm.mk, Zjn_sc00351.1.g00040.1.sm.mk, Zjn_sc00359.1.g00010.1.am.mkhc, Zjn_sc00371.1.g00010.1.sm.mk, Zjn_sc00390.1.g00010.1.sm.mk, Zjn_sc00586.1.g00010.1.sm.mkhc, Zjn_sc00772.1.g00010.1.am.mk, Zjn_sc00788.1.g00010.1.sm.mkhc, Zjn_sc00849.1.g00010.1.sm.mk, Zjn_sc00849.1.g00020.1.sm.mk, Zjn_sc01095.1.g00010.1.sm.mk, Zjn_sc01105.1.g00010.1.am.mkhc, Zjn_sc01315.1.g00010.1.am.mk, Zjn_sc01433.1.g00010.1.am.mk, Zjn_sc01440.1.g00010.1.am.mk, Zjn_sc01791.1.g00010.1.sm.mk, Zjn_sc01886.1.g00010.1.sm.mkhc, Zjn_sc02251.1.g00010.1.sm.mk, Zjn_sc02372.1.g00010.1.sm.mk, Zjn_sc02394.1.g00010.1.am.mk, Zjn_sc02435.1.g00010.1.es.mkhc, Zjn_sc02841.1.g00010.1.sm.mk, Zjn_sc02950.1.g00020.1.am.mk, Zjn_sc03467.1.g00010.1.am.mk, Zjn_sc03958.1.g00010.1.sm.mk, Zjn_sc04387.1.g00010.1.am.mk, Zjn_sc04545.1.g00010.1.am.mk, Zjn_sc05629.1.g00010.1.am.mk, Zjn_sc08209.1.g00010.1.am.mk, Zjn_sc08321.1.g00010.1.am.mk, Zjn_sc09255.1.g00010.1.am.mk, Zjn_sc13075.1.g00010.1.am.mk
Oryza sativa Japonica Group genes: CPK13, CPK5, RBOHE, RBOHF